Aminoacyl-tRNA biosynthesis - Candidatus Southlakia epibionticum
KEGG pathway sepb00970
Organism: Candidatus Southlakia epibionticum (Prokaryotes > Bacteria > Bacteria incertae sedis > Southlakia)
The steps and any description are KEGG's general ones. This genome's genes are matched to them by orthology.
Only part of this genome's gene assignments is listed here.
Class: Genetic Information Processing > Translation

## Reactions
  L-Tyrosine => L-Tyrosyl-tRNA(Tyr). ATP + L-Tyrosine + tRNA(Tyr) <=> AMP + Diphosphate + L-Tyrosyl-tRNA(Tyr) (R02918, EC 6.1.1.1). Catalysed by tyrosyl-tRNA synthetase: SEML1_0507.
  L-Arginine => L-Arginyl-tRNA(Arg). ATP + L-Arginine + tRNA(Arg) <=> AMP + Diphosphate + L-Arginyl-tRNA(Arg) (R03646, EC 6.1.1.19). Catalysed by arginyl-tRNA synthetase: argS (SEML1_0027).
  L-Asparaginyl-tRNA(Asn) => L-Aspartyl-tRNA(Asn). L-Asparaginyl-tRNA(Asn) + L-Glutamate + Orthophosphate + ADP <=> L-Aspartyl-tRNA(Asn) + L-Glutamine + ATP + H2O (R04212, EC 6.3.5.6). Catalysed by aspartyl-tRNA(Asn)/glutamyl-tRNA(Gln) amidotransferase subunit B: gatB (SEML1_0534); aspartyl-tRNA(Asn)/glutamyl-tRNA(Gln) amidotransferase subunit C: gatC (SEML1_0537).
  L-Cysteine => L-Cysteinyl-tRNA(Cys). ATP + L-Cysteine + tRNA(Cys) <=> AMP + Diphosphate + L-Cysteinyl-tRNA(Cys) (R03650, EC 6.1.1.16). Catalysed by cysteinyl-tRNA synthetase: SEML1_0393.
  Glutaminyl-tRNA => L-Glutamyl-tRNA(Gln). Glutaminyl-tRNA + L-Glutamate + Orthophosphate + ADP <=> L-Glutamyl-tRNA(Gln) + L-Glutamine + ATP + H2O (R03905, EC 6.3.5.7). Catalysed by aspartyl-tRNA(Asn)/glutamyl-tRNA(Gln) amidotransferase subunit B: gatB; aspartyl-tRNA(Asn)/glutamyl-tRNA(Gln) amidotransferase subunit C: gatC.
  Glycine => Glycyl-tRNA(Gly). ATP + Glycine + tRNA(Gly) <=> AMP + Diphosphate + Glycyl-tRNA(Gly) (R03654, EC 6.1.1.14). Catalysed by glycyl-tRNA synthetase: glyQS (SEML1_0249).
  L-Histidine => L-Histidyl-tRNA(His). ATP + L-Histidine + tRNA(His) <=> AMP + Diphosphate + L-Histidyl-tRNA(His) (R03655, EC 6.1.1.21). Catalysed by histidyl-tRNA synthetase: SEML1_0583.
  L-Isoleucine => L-Isoleucyl-tRNA(Ile). ATP + L-Isoleucine + tRNA(Ile) <=> AMP + Diphosphate + L-Isoleucyl-tRNA(Ile) (R03656, EC 6.1.1.5). Catalysed by isoleucyl-tRNA synthetase: SEML1_0180.
  L-Leucine => L-Leucyl-tRNA. ATP + L-Leucine + tRNA(Leu) <=> AMP + Diphosphate + L-Leucyl-tRNA (R03657, EC 6.1.1.4). Catalysed by leucyl-tRNA synthetase: SEML1_0597.
  L-Lysine => L-Lysyl-tRNA. ATP + L-Lysine + tRNA(Lys) <=> AMP + Diphosphate + L-Lysyl-tRNA (R03658, EC 6.1.1.6). Catalysed by lysyl-tRNA synthetase, class II: SEML1_0211.
  L-Methionyl-tRNA + 10-Formyltetrahydrofolate <=> Tetrahydrofolate + N-Formylmethionyl-tRNA (R03940, EC 2.1.2.9). Catalysed by methionyl-tRNA formyltransferase: fmt (SEML1_0164).
  L-Phenylalanine => L-Phenylalanyl-tRNA(Phe). ATP + L-Phenylalanine + tRNA(Phe) <=> AMP + Diphosphate + L-Phenylalanyl-tRNA(Phe) (R03660, EC 6.1.1.20). Catalysed by phenylalanyl-tRNA synthetase alpha chain: pheS (SEML1_0572); phenylalanyl-tRNA synthetase beta chain: pheT (SEML1_0562).
  L-Proline => L-Prolyl-tRNA(Pro). ATP + L-Proline + tRNA(Pro) <=> AMP + Diphosphate + L-Prolyl-tRNA(Pro) (R03661, EC 6.1.1.15). Catalysed by prolyl-tRNA synthetase: SEML1_0209.
  L-Serine => L-Seryl-tRNA(Ser). ATP + L-Serine + tRNA(Ser) <=> AMP + Diphosphate + L-Seryl-tRNA(Ser) (R03662, EC 6.1.1.11). Catalysed by seryl-tRNA synthetase: serS (SEML1_0224).
  L-Threonine => L-Threonyl-tRNA(Thr). ATP + L-Threonine + tRNA(Thr) <=> AMP + Diphosphate + L-Threonyl-tRNA(Thr) (R03663, EC 6.1.1.3). Catalysed by threonyl-tRNA synthetase: thrS (SEML1_0128).
  L-Tryptophan => L-Tryptophanyl-tRNA(Trp). ATP + L-Tryptophan + tRNA(Trp) <=> AMP + Diphosphate + L-Tryptophanyl-tRNA(Trp) (R03664, EC 6.1.1.2). Catalysed by tryptophanyl-tRNA synthetase: trpS (SEML1_0443).
  L-Valine => L-Valyl-tRNA(Val). ATP + L-Valine + tRNA(Val) <=> AMP + Diphosphate + L-Valyl-tRNA(Val) (R03665, EC 6.1.1.9). Catalysed by valyl-tRNA synthetase: SEML1_0044.
  L-Aspartate => L-Aspartyl-tRNA(Asp). tRNA(Asp) + L-Aspartate + ATP <=> L-Aspartyl-tRNA(Asp) + Diphosphate + AMP (R05577, EC 6.1.1.12). Catalysed by aspartyl-tRNA synthetase: aspS (SEML1_0757).
  L-Glutamate => L-Glutamyl-tRNA(Glu). tRNA(Glu) + L-Glutamate + ATP <=> L-Glutamyl-tRNA(Glu) + Diphosphate + AMP (R05578, EC 6.1.1.17). Catalysed by glutamyl-tRNA synthetase: SEML1_0321.
  L-Serine => L-Seryl-tRNA(Sec). ATP + L-Serine + tRNA(Sec) <=> AMP + Diphosphate + L-Seryl-tRNA(Sec) (R08218, EC 6.1.1.11). Catalysed by seryl-tRNA synthetase: serS.

## Other genes on the map
  SEML1_0861: tRNA Asn [K14220]
  SEML1_0632: tRNA Cys [K14222]
  SEML1_0686: tRNA His [K14226]
  SEML1_0600: tRNA Phe [K14231]
  SEML1_0428: tRNA Trp [K14235]
  SEML1_0438: tRNA Tyr [K14236]
